# Nmu
Organism: Rattus norvegicus
Protein name: Neuromedin-U

Receptors in cell-cell communication lists:
- Nmur1 (Neuromedin-U receptor 1): listed by ConnectomeDB2025; inferred from the human pair; PMID 10811630, 10894543, 10899166, 15292653, 15331768
- Nmur2 (Neuromedin-U receptor 2): listed by ConnectomeDB2025; inferred from the human pair; PMID 10894543, 10899166, 15292653, 15331768